Pathway: Synaptic vesicle cycle - Vulpes lagopus (Arctic fox)
KEGG pathway vlg04721
Organism: Vulpes lagopus (Arctic fox) (Eukaryotes > Animals > Mammals > Carnivora)
Projected from a reference pathway through KEGG orthologs, so not all of it need apply to this organism.
Class: Organismal Systems > Nervous system

[Interactions and regulation (reference wiring, genes placed by orthology)]
- CLTA group (CLTA, CLTB, CLTC, 121475742 [CLTC]) binds AP2A1 group (AP2A1, AP2A2, AP2B1, AP2M1, AP2S1).
- RAB3A binds RIMS1.
- STXBP1 binds STX1A group (STX1A, STX3, STX2, STX1B).
- STX1A group binds SNAP25.
- VAMP2 binds STX1A group.
- Calcium cation binds SYT1.
- STX1A group binds VAMP2.

[Genes]
- DNM1 (121472945): dynamin-1 isoform X1 [K01528; EC 3.6.5.5]
- DNM3 (121489797): dynamin-3 isoform X1 [K01528; EC 3.6.5.5]
- ATP6V1H (121498832): V-type proton ATPase subunit H isoform X1 [K02144]
- ATP6V1A (121484682): V-type proton ATPase catalytic subunit A [K02145; EC 7.1.2.2]
- ATP6V0D2 (121499105): V-type proton ATPase subunit d 2 [K02146]
- ATP6V0D1 (121500228): V-type proton ATPase subunit d 1 [K02146]
- ATP6V1B1 (121491152): V-type proton ATPase subunit B, kidney isoform [K02147]
- ATP6V1B2 (121497830): V-type proton ATPase subunit B, brain isoform [K02147]
- ATP6V1C2 (121490915): V-type proton ATPase subunit C 2 isoform X1 [K02148]
- ATP6V1C1 (121498989): V-type proton ATPase subunit C 1 [K02148]
- ATP6V1D (121492768): V-type proton ATPase subunit D [K02149]
- ATP6V1E1 (121480260): V-type proton ATPase subunit E 1 isoform X1 [K02150]
- ATP6V1E2 (121490545): V-type proton ATPase subunit E 2 [K02150]
- 121500085: V-type proton ATPase subunit E 1-like isoform X1 [K02150]
- ATP6V1F (121474860): V-type proton ATPase subunit F [K02151]
- ATP6V1G2 (121471863): V-type proton ATPase subunit G 2 isoform X1 [K02152]
- 121494167: V-type proton ATPase subunit G 1-like [K02152]
- ATP6V1G1 (121495796): V-type proton ATPase subunit G 1 [K02152]
- ATP6V1G3 (121500760): V-type proton ATPase subunit G 3 isoform X1 [K02152]
- 121479374: V-type proton ATPase subunit e 2-like [K02153]
- 121481652: V-type proton ATPase subunit e 1-like [K02153]
- ATP6V0E1 (121487914): V-type proton ATPase subunit e 1 [K02153]
- ATP6V0E2 (121489377): V-type proton ATPase subunit e 2 [K02153]
- 121492519: V-type proton ATPase subunit e 1-like [K02153]
- ATP6V0A1 (121472873): V-type proton ATPase 116 kDa subunit a1 isoform X1 [K02154]
- ATP6V0A2 (121475681): V-type proton ATPase 116 kDa subunit a2 [K02154]
- ATP6V0A4 (121489301): V-type proton ATPase 116 kDa subunit a [K02154]
- TCIRG1 (121501494): V-type proton ATPase 116 kDa subunit a3 [K02154]
- ATP6V0C (121488304): V-type proton ATPase 16 kDa proteolipid subunit [K02155]
- ATP6V0B (121481676): V-type proton ATPase 21 kDa proteolipid subunit [K03661]
- CACNA1A (121495291): voltage-dependent P/Q-type calcium channel subunit alpha-1A isoform X1 [K04344]
- STX1A (121488121): syntaxin-1A isoform X1 [K04560]
- CLTA (121495548): clathrin light chain A [K04644]
- CLTB (121487947): clathrin light chain B [K04645]
- CLTC (121472960): clathrin heavy chain [K04646]
- 121475742: clathrin heavy chain [K04646]
- CACNA1B (121473438): voltage-dependent N-type calcium channel subunit alpha-1B isoform X1 [K04849]
- SLC6A1 (121494959): sodium- and chloride-dependent GABA transporter 1 [K05034]
- SLC6A2 (121496529): solute carrier family 6 (neurotransmitter transporter, noradrenalin) member 2 [K05035]
- SLC6A3 (121477472): sodium-dependent dopamine transporter isoform X1 [K05036]
- SLC6A4 (121472529): solute carrier family 6 (neurotransmitter transporter, serotonin) member 4 [K05037]
- SLC6A5 (121476361): solute carrier family 6 (neurotransmitter transporter, glycine) member 5/9 [K05038]
- SLC6A9 (121481278): solute carrier family 6 (neurotransmitter transporter, glycine) member 5/9 [K05038]
- SLC6A7 (121486215): solute carrier family 6 (neurotransmitter transporter, L-proline) member 7 [K05040]
- SLC6A11 (121494743): sodium- and chloride-dependent GABA transporter 3 [K05044]
- SLC6A12 (121480392): sodium- and chloride-dependent betaine transporter isoform X1 [K05045]
- SLC6A13 (121479756): sodium- and chloride-dependent GABA transporter 2 isoform X1 [K05046]
- SLC1A1 (121475853): solute carrier family 1 (neuronal/epithelial high affinity glutamate transporter), member 1 [K05612]
- SLC1A2 (121501571): solute carrier family 1 (glial high affinity glutamate transporter), member 2 [K05613]
- SLC1A3 (121486764): solute carrier family 1 (glial high affinity glutamate transporter), member 3 [K05614]
- SLC1A6 (121495454): solute carrier family 1 (high affinity glutamate/aspartate transporter), member 6 [K05617]
- SLC1A7 (121499531): solute carrier family 1 (glutamate transporter), member 7 [K05618]
- NSF (121473599): vesicle-fusing ATPase isoform X1 [K06027; EC 3.6.4.6]
- RAB3A (121495922): Ras-related protein Rab-3A [K07882]
- SLC18A2 (121484057): synaptic vesicular amine transporter isoform X1 [K08155]
- SLC18A1 (121497831): chromaffin granule amine transporter [K08155]
- STX3 (121474624): syntaxin 1B/2/3 [K08486]
- STX2 (121475767): syntaxin 1B/2/3 [K08486]
- STX1B (121487214): syntaxin 1B/2/3 [K08486]
- AP2A1 (121484970): AP-2 complex subunit alpha [K11824]
- AP2A2 (121501626): AP-2 complex subunit alpha [K11824]
- AP2B1 (121472909): AP-2 complex subunit beta-1 [K11825]
- AP2M1 (121477447): AP-2 complex subunit mu-1 [K11826]
- AP2S1 (121476319): AP-2 complex subunit sigma-1 [K11827]
- SLC17A6 (121476360): vesicular glutamate transporter 2 [K12302]
- SLC17A7 (121480840): vesicular glutamate transporter 1 [K12302]
- SLC17A8 (121480932): vesicular glutamate transporter 3 [K12302]
- VAMP2 (121499754): vesicle-associated membrane protein 2 [K13504]
- SLC18A3 (121477015): MFS transporter, DHA1 family, solute carrier family 18 (vesicular acetylcholine transporter), member A3 [K14636]
- SLC32A1 (121477786): vesicular inhibitory amino acid transporter [K15015]
- SYT1 (121481602): synaptotagmin-1 [K15290]
- RIMS1 (121497116): regulating synaptic membrane exocytosis protein 1 isoform X1 [K15291]
- STXBP1 (121473286): syntaxin-binding protein 1 [K15292]
- UNC13C (121485427): protein unc-13 A/B/C [K15293]
- UNC13A (121494156): protein unc-13 A/B/C [K15293]
- UNC13B (121494471): protein unc-13 A/B/C [K15293]
- CPLX1 (121490055): complexin-1/2 [K15294]
- CPLX3 (121479352): complexin-3/4 [K15295]
- CPLX4 (121481818): complexin-3/4 [K15295]
- NAPA (121485401): alpha-soluble NSF attachment protein [K15296]
- SNAP25 (121478348): synaptosomal-associated protein 25 [K18211]
- DNM2 (121494356): dynamin-2 isoform X1 [K23484; EC 3.6.5.5]
